DTTP biosynthesis in Dinoroseobacter shibae DFL 12 = DSM 16493

Class: Pyrimidine metabolism. Proteins placed by automatic annotation (unreviewed entries).

Member: thymidylate synthase (FAD) (EC 2.1.1.148). Genes: thyX (Dshi_0768, A8LQX0)
  dUMP + (6R)-5,10-methylene-5,6,7,8-tetrahydrofolate + NADPH + H(+) = dTMP + (6S)-5,6,7,8-tetrahydrofolate + NADP(+) [RHEA:29043]
